Folate biosynthesis in Thermocaproicibacter melissae MDTJ8

Genome GCF_024498295.1 (Clostridia); 2 of 9 orthologous groups present.

- NIF3, GTP cyclohydrolase II (COG0327; EC 3.5.4.16): NOG13_RS04905 (WP_283109472.1, 256 aa)
- FolC, Folylpolyglutamate synthase/Dihydrofolate synthase (COG0285; EC 6.3.2.12;EC 6.3.2.17): NOG13_RS08150 (WP_283110067.1, 438 aa)
Not found in this genome: FolE (COG0302), FolE2 (COG1469), PhoA (COG1785), FolB (COG1539), FolK (COG0801), FolP (COG0294), FolA (COG0262)
